Organism: Motilibacter rhizosphaerae. Proteins placed by automatic annotation (unreviewed entries).

Sub-pathway: CDP-diacylglycerol from sn-glycerol 3-phosphate
Step 3 of 3: phosphatidate cytidylyltransferase (EC 2.7.7.41). Genes: EV189_2390 (A0A4Q7NNZ4)
  a 1,2-diacyl-sn-glycero-3-phosphate + CTP + H(+) = a CDP-1,2-diacyl-sn-glycerol + diphosphate [RHEA:16229]

Pathway: CDP-diacylglycerol biosynthesis (phospholipid metabolism) in Motilibacter rhizosphaerae.
